Creatine biosynthesis in Heliornis fulica

Class: Amine and polyamine biosynthesis. Proteins placed by automatic annotation (unreviewed entries).

Sub-pathway: creatine from L-arginine and glycine
Step 1 of 2: glycine amidinotransferase (EC 2.1.4.1). Genes: Gatm (HELFUL_R07256, A0A7L2A983)
  L-arginine + glycine = guanidinoacetate + L-ornithine [RHEA:13201]
